Galactose metabolism in Roseovarius pacificus

Class: Carbohydrate metabolism. Proteins placed by automatic annotation (unreviewed entries).

Member: UDP-glucose 4-epimerase (EC 5.1.3.2). Genes: SAMN05444398_10699 (A0A1M7DYN9)
  UDP-alpha-D-glucose = UDP-alpha-D-galactose [RHEA:22168]
